# Oxidative phosphorylation - Nitrosomonas stercoris
KEGG pathway nst00190
Organism: Nitrosomonas stercoris (Prokaryotes > Bacteria > Betaproteobacteria > Nitrosomonas)
Projected from a reference pathway through KEGG orthologs, so not all of it need apply to this organism.
Class: Metabolism > Energy metabolism

## Reactions
  Succinate + Quinone => Fumarate + Hydroquinone. Quinone + Succinate <=> Hydroquinone + Fumarate (R02164, EC 1.3.5.1). Catalysed by succinate dehydrogenase flavoprotein subunit: Nstercoris_00969; succinate dehydrogenase iron-sulfur subunit: Nstercoris_02244; succinate dehydrogenase cytochrome b subunit: Nstercoris_00971; succinate dehydrogenase membrane anchor subunit: Nstercoris_00970.
  Ubiquinone + NADH + H+ => Ubiquinol + NAD+. Ubiquinone + NADH + H+ + 4 H+ <=> Ubiquinol + NAD+ + 4 H+ (R11945, EC 7.1.1.2). Catalysed by NADH-quinone oxidoreductase subunit A: Nstercoris_00632; NADH-quinone oxidoreductase subunit B: Nstercoris_00631; NADH-quinone oxidoreductase subunit C: Nstercoris_00630; NADH-quinone oxidoreductase subunit D: Nstercoris_00629; NADH-quinone oxidoreductase subunit E: Nstercoris_00628; NADH-quinone oxidoreductase subunit F: Nstercoris_00627; NADH-quinone oxidoreductase subunit G: Nstercoris_00626; NADH-quinone oxidoreductase subunit H: Nstercoris_00625; NADH-quinone oxidoreductase subunit I: Nstercoris_00624; NADH-quinone oxidoreductase subunit J: Nstercoris_00623; NADH-quinone oxidoreductase subunit K: Nstercoris_00622; NADH-quinone oxidoreductase subunit L: Nstercoris_00621; NADH-quinone oxidoreductase subunit M: Nstercoris_00620; NADH-quinone oxidoreductase subunit N: Nstercoris_00619.

## Other genes on the map
  Nstercoris_00665: NADH dehydrogenase-like protein [K03885; EC 1.6.5.9]
  Nstercoris_00859: NADH dehydrogenase-like protein [K03885; EC 1.6.5.9]
  Nstercoris_00166: ubiquinol-cytochrome c reductase iron-sulfur [K00411; EC 7.1.1.8]
  Nstercoris_00165: cytochrome b [K00412]
  Nstercoris_00164: ammonia monooxygenase gamma subunit [K00413]
  Nstercoris_01188: protoheme IX farnesyltransferase [K02257; EC 2.5.1.141]
  Nstercoris_01185: cytochrome c oxidase subunit 3 [K02276; EC 7.1.1.9]
  Nstercoris_01182: cytochrome c oxidase subunit 1 [K02274; EC 7.1.1.9]
  Nstercoris_01181: hypothetical protein [K02275; EC 7.1.1.9]
  Nstercoris_01184: Cytochrome c oxidase assembly protein CtaG [K02258]
  Nstercoris_01346: heme A synthase [K02259; EC 1.17.99.9]
  Nstercoris_00530: cytochrome c oxidase subunit 1, bacteroid [K00404; EC 7.1.1.9]
  Nstercoris_00531: hypothetical protein [K00405]
  Nstercoris_02255: cytochrome c-552 [K08738]
  Nstercoris_01002: ATP synthase subunit alpha [K02111; EC 7.1.2.2, 7.2.2.1]
  Nstercoris_01004: ATP synthase subunit beta 1 [K02112; EC 7.1.2.2, 7.2.2.1]
  Nstercoris_01003: ATP synthase gamma chain [K02115]
  Nstercoris_01001: ATP synthase subunit delta [K02113]
  Nstercoris_01005: ATP synthase epsilon chain [K02114]
  Nstercoris_00998: ATP synthase subunit a [K02108]
  Nstercoris_01000: ATP synthase subunit b [K02109]
  Nstercoris_00999: ATP synthase subunit c [K02110]
  Nstercoris_01144: polyphosphate kinase [K00937; EC 2.7.4.1]

## Modules complete in this genome
  NADH:quinone oxidoreductase, prokaryotes (M00144)
  Succinate dehydrogenase, prokaryotes (M00149)
  Cytochrome bc1 complex respiratory unit (M00151)
  Cytochrome c oxidase, prokaryotes (M00155)
  F-type ATPase, prokaryotes and chloroplasts (M00157)
